EMBL GEMs Oceanospirillum linum ATCC 11336: Nucleotide Salvage Pathway
Organism: Oceanospirillum linum ATCC 11336
82 reactions and 55 genes.
The model file names no subsystems; reactions are grouped by the subsystem or pathway that their identifiers have in BiGG, VMH, KEGG or MetaCyc, so a group may be only a fragment of its pathway.

- AMP + ATP <-> 2 ADP in the cytosol. Adenylate kinase (EC 2.7.4.3), encoded by WP_078320359.1.
- AMP + GTP <-> ADP + GDP in the cytosol. Adentylate kinase (GTP) (EC 2.7.4.4), encoded by WP_078320359.1.
- ATP -> CAMP + Diphosphate in the cytosol. Adenylate cyclase (EC 4.6.1.1), encoded by WP_078320260.1 or (WP_078319317.1 and WP_078320260.1).
- CAMP + H2O -> AMP + H+ in the cytosol. 3',5'-cyclic-nucleotide phosphodiesterase (EC 3.1.4.53), encoded by WP_077242517.1 or WP_078318802.1 or WP_078319908.1 or WP_078320131.1.
- Adenine + 5-Phospho-alpha-D-ribose 1-diphosphate -> AMP + Diphosphate in the cytosol. Adenine phosphoribosyltransferase (EC 2.4.2.8), encoded by WP_078320490.1.
- 2 ATP + H+ -> P1,P4-Bis(5'-adenosyl) tetraphosphate + Diphosphate in the cytosol. Ap4A synthetase (EC 2.7.7), encoded by WP_077243112.1.
- P1,P4-Bis(5'-adenosyl) tetraphosphate + H2O -> 2 ADP + 2 H+ in the cytosol. Ap4A hydrolase (EC 3.6.1.41), encoded by WP_077242910.1.
- ATP + H+ + H2O -> ITP + Ammonium in the cytosol. ATP amine hydrolysis (spontaneous) (EC 3.5.4.18), spontaneous (no gene).
- AMP + ITP <-> ADP + IDP in the cytosol. Adentylate kinase (ITP), encoded by WP_078320359.1.
- H2O + ITP -> H+ + IDP + Phosphate in the cytosol. Nucleoside-triphosphatase (ITP) (EC 3.6.1.5), encoded by WP_078320206.1 or WP_078320923.1.
- H2O + ITP -> H+ + IMP + Diphosphate in the cytosol. Nucleoside triphosphate pyrophosphorylase (itp) (EC 3.6.1.8), encoded by WP_078319656.1.
- H2O + IMP -> Inosine + Phosphate in the cytosol. 5'-nucleotidase (IMP) (EC 3.1.3.5), encoded by WP_077243063.1.
- ATP + Inosine -> ADP + H+ + IMP in the cytosol. Insosine kinase (EC 2.7.1.73), no gene assigned.
- Cytosine + H+ + H2O -> Ammonium + Uracil in the cytosol. Cytosine deaminase (EC 3.5.4.1), encoded by WP_077243391.1.
- Deoxyuridine + Phosphate <-> 2-Deoxy-D-ribose 1-phosphate + Uracil in the cytosol. Deoxyuridine phosphorylase (EC 2.4.2.4), encoded by WP_077242459.1.
- Deoxyguanosine + Phosphate <-> 2-Deoxy-D-ribose 1-phosphate + Guanine in the cytosol. Purine-nucleoside phosphorylase (Deoxyguanosine) (EC 2.4.2.4), no gene assigned.
- Deoxyinosine + Phosphate <-> 2-Deoxy-D-ribose 1-phosphate + Hypoxanthine in the cytosol. Purine-nucleoside phosphorylase (Deoxyinosine) (EC 2.4.2.4), no gene assigned.
- Phosphate + Thymidine <-> 2-Deoxy-D-ribose 1-phosphate + Thymine in the cytosol. Thymidine phosphorylase (EC 2.4.2.4), encoded by WP_077242459.1.
- Hypoxanthine + 5-Phospho-alpha-D-ribose 1-diphosphate -> IMP + Diphosphate in the cytosol. Hypoxanthine phosphoribosyltransferase (Hypoxanthine) (EC 2.4.2.8), encoded by WP_077242488.1.
- Guanine + 5-Phospho-alpha-D-ribose 1-diphosphate -> GMP + Diphosphate in the cytosol. Guanine phosphoribosyltransferase (EC 2.4.2.8), encoded by WP_077242488.1.
- ATP + GMP <-> ADP + GDP in the cytosol. Guanylate kinase (GMP:ATP) (EC 2.7.4.8), encoded by WP_078319690.1.
- GMP + H2O -> Guanosine + Phosphate in the cytosol. 5'-nucleotidase (GMP) (EC 3.1.3.5), encoded by WP_077243063.1.
- ATP + Guanosine -> ADP + GMP + H+ in the cytosol. Guanosine kinase (EC 2.7.1.73), no gene assigned.
- 5-Phospho-alpha-D-ribose 1-diphosphate + Uracil -> Diphosphate + UMP in the cytosol. Uracil phosphoribosyltransferase (EC 2.4.2.9), encoded by WP_078319581.1 or WP_078320739.1.
- H2O + UMP -> Phosphate + Uridine in the cytosol. 5'-nucleotidase (UMP) (EC 3.1.3.5), encoded by WP_077242621.1 or WP_077243063.1 or WP_078319639.1.
- GTP + Uridine -> GDP + H+ + UMP in the cytosol. Uridine kinase (GTP:Uridine) (EC 2.7.1.48), no gene assigned.
- ATP + UMP <-> ADP + UDP in the cytosol. UMP kinase (EC 2.7.4.4), encoded by WP_077242836.1 or WP_077243082.1.
- ATP + CMP <-> ADP + CDP in the cytosol. Cytidylate kinase (CMP) (EC 2.7.4.25), encoded by WP_077242836.1.
- ATP + CDP <-> ADP + CTP in the cytosol. Nucleoside-diphosphate kinase (ATP:CDP) (EC 2.7.4.6), encoded by WP_077243124.1 or WP_078320359.1.
- CTP + H2O -> CDP + H+ + Phosphate in the cytosol. Nucleoside-triphosphatase (CTP) (EC 3.6.1.5), encoded by WP_078320206.1.
- CDP + Reduced thioredoxin -> DCDP + H2O + Oxidized thioredoxin in the cytosol. Ribonucleoside-diphosphate reductase (CDP) (EC 1.17.4.1), encoded by WP_078319470.1 or (WP_077243288.1 and WP_077243289.1).
- ATP + DCMP <-> ADP + DCDP in the cytosol. Cytidylate kinase (dCMP) (EC 2.7.4.25), encoded by WP_077242836.1.
- ATP + DCDP <-> ADP + DCTP in the cytosol. Nucleoside-diphosphate kinase (ATP:dCDP) (EC 2.7.4.6), encoded by WP_077243124.1 or WP_078320359.1.
- DCTP + H+ + H2O -> DUTP + Ammonium in the cytosol. DCTP deaminase (EC 3.5.4.13), encoded by WP_077242524.1.
- DUTP + H2O -> DUMP + H+ + Diphosphate in the cytosol. DUTP diphosphatase (EC 3.6.1.23), encoded by WP_078320524.1.
- DUMP + H2O -> Deoxyuridine + Phosphate in the cytosol. 5'-nucleotidase (dUMP) (EC 3.1.3.89), encoded by WP_077242621.1 or WP_077243063.1 or WP_078319639.1.
- ATP + Deoxyuridine -> ADP + DUMP + H+ in the cytosol. Deoxyuridine kinase (ATP:Deoxyuridine) (EC 2.7.1.21), no gene assigned.
- DUMP + 5,10-Methylenetetrahydrofolate -> 7,8-Dihydrofolate + DTMP in the cytosol. Thymidylate synthase (EC 2.1.1.45), encoded by WP_078319419.1 or WP_078320184.1.
- ATP + DTMP <-> ADP + DTDP in the cytosol. DTMP kinase (EC 2.7.4.9), encoded by WP_077242676.1.
- ATP + DTDP <-> ADP + DTTP in the cytosol. Nucleoside-diphosphate kinase (ATP:dTDP) (EC 2.7.4.6), encoded by WP_077243124.1 or WP_078320359.1.
- DTTP + H2O -> DTMP + H+ + Diphosphate in the cytosol. Nucleoside triphosphate pyrophosphorylase (dttp) (EC 3.6.1.19), encoded by WP_077242803.1.
- DTMP + H2O -> Phosphate + Thymidine in the cytosol. 5'-nucleotidase (dTMP) (EC 3.1.3.89), encoded by WP_077242621.1 or WP_077243063.1 or WP_078319639.1.
- ATP + DUDP <-> ADP + DUTP in the cytosol. Nucleoside-diphosphate kinase (ATP:dUDP) (EC 2.7.4.6), encoded by WP_077243124.1 or WP_078320359.1.
- DCTP + H2O -> DCMP + H+ + Diphosphate in the cytosol. Nucleoside triphosphate pyrophosphorylase (dctp) (EC 3.6.1.65), encoded by WP_077242803.1.
- DCMP + H2O -> Deoxycytidine + Phosphate in the cytosol. 5'-nucleotidase (dCMP) (EC 3.1.3.89), encoded by WP_077243063.1.
- CTP + H2O -> CMP + H+ + Diphosphate in the cytosol. Nucleoside triphosphate pyrophosphorylase (ctp) (EC 3.6.1.8), encoded by WP_077242803.1.
- CTP + Reduced thioredoxin -> DCTP + H2O + Oxidized thioredoxin in the cytosol. Ribonucleoside triphosphate reductase  CTP (EC 1.17.4.2), encoded by WP_078319529.1.
- 2 GTP -> 2 Diphosphate + Cyclic diguanosine monophosphate in the cytosol. Diguanylate cyclase, encoded by WP_000426282.1 or WP_077242859.1 or WP_077242927.1 or WP_077243015.1 or WP_078319094.1 or WP_078319134.1 or WP_078319153.1 or WP_078319261.1 or WP_078319450.1 or WP_078319504.1 or WP_078319870.1 or WP_078320378.1 or WP_078320818.1 or WP_078320827.1 or WP_078320880.1.
- GTP + H+ + H2O -> Ammonium + XTP in the cytosol. GTP amine hydrolysis (spontaneous), spontaneous (no gene).
- H2O + XTP -> H+ + Diphosphate + Xanthosine 5'-phosphate in the cytosol. Nucleoside triphosphate pyrophosphorylase (xtp) (EC 3.6.1.66), encoded by WP_078319656.1.
- H2O + Xanthosine 5'-phosphate -> Phosphate + Xanthosine in the cytosol. 5'-nucleotidase (XMP) (EC 3.1.3.5), encoded by WP_077243063.1.
- GTP -> 3',5'-Cyclic GMP + Diphosphate in the cytosol. Guanylate cyclase (EC 4.6.1.2), encoded by WP_078320260.1.
- 3',5'-Cyclic GMP + H2O -> GMP + H+ in the cytosol. 3',5'-cyclic-nucleotide phosphodiesterase (EC 3.1.4.35), encoded by WP_078318802.1 or WP_078320131.1.
- H2O + 5-Phosphoguanylyl(3->5)guanosine -> 2 GMP + H+ in the cytosol. Linear diguanylate phosphodiesterase, no gene assigned.
- ATP + GDP <-> ADP + GTP in the cytosol. Nucleoside-diphosphate kinase (ATP:GDP) (EC 2.7.4.6), encoded by WP_077243124.1 or WP_078320359.1.
- ATP + UDP <-> ADP + UTP in the cytosol. Nucleoside-diphosphate kinase (ATP:UDP) (EC 2.7.4.6), encoded by WP_077243124.1 or WP_078320359.1.
- H2O + UTP -> H+ + Diphosphate + UMP in the cytosol. Nucleoside triphosphate pyrophosphorylase (utp) (EC 3.6.1.8), encoded by WP_077242803.1.
- Reduced thioredoxin + UTP -> DUTP + H2O + Oxidized thioredoxin in the cytosol. Ribonucleoside triphosphate reductase  UTP (EC 1.17.4.2), encoded by WP_078319529.1.
- ATP + H+ + Nicotinate D-ribonucleotide <-> Deamino-NAD+ + Diphosphate in the cytosol. Nicotinate-nucleotide adenylyltransferase (EC 2.7.7.18), encoded by WP_078320343.1.
- DIMP + H2O -> Deoxyinosine + Phosphate in the cytosol. 5'-nucleotidase (dIMP), encoded by WP_077243063.1.
- CMP + H2O -> Cytidine + Phosphate in the cytosol. 5'-nucleotidase (CMP) (EC 3.1.3.91), encoded by WP_077243063.1.
- AMP + H2O -> Adenosine + Phosphate in the cytosol. 5'-nucleotidase (AMP) (EC 3.1.3.5), encoded by WP_077243063.1.
- Adenosine + H+ + H2O -> Inosine + Ammonium in the cytosol. Adenosine deaminase (EC 3.5.4.4), encoded by WP_077242616.1.
- Adenosine + ATP -> ADP + AMP + H+ in the cytosol. Adenosine kinase (EC 2.7.1.74), encoded by WP_078320359.1.
- GTP + H2O -> GDP + H+ + Phosphate in the cytosol. Nucleoside-triphosphatase (GTP) (EC 3.6.5.6), encoded by WP_078320206.1.
- GTP + H2O -> GMP + H+ + Diphosphate in the cytosol. Nucleoside triphosphate pyrophosphorylase (gtp) (EC 3.6.1.8), encoded by WP_077242803.1 or WP_077242851.1.
- ATP + H2O -> AMP + H+ + Diphosphate in the cytosol. Nucleoside triphosphate pyrophosphorylase (atp) (EC 3.6.1.8), encoded by WP_077242803.1.
- ADP + Reduced thioredoxin -> DADP + H2O + Oxidized thioredoxin in the cytosol. Ribonucleoside-diphosphate reductase (ADP) (EC 1.17.4.1), encoded by WP_078319470.1 or (WP_077243288.1 and WP_077243289.1).
- ATP + DAMP <-> ADP + DADP in the cytosol. Deoxyadenylate kinase (EC 2.7.4.3), encoded by WP_077242905.1 or WP_078320359.1.
- ATP + DADP <-> ADP + DATP in the cytosol. Nucleoside-diphosphate kinase (ATP:dADP) (EC 2.7.4.6), encoded by WP_077243124.1 or WP_078320359.1.
- DATP + H2O -> DAMP + H+ + Diphosphate in the cytosol. Nucleoside triphosphate pyrophosphorylase (datp) (EC 3.6.1.19), encoded by WP_077242803.1.
- DAMP + H2O -> Deoxyadenosine + Phosphate in the cytosol. 5'-nucleotidase (dAMP) (EC 3.1.3.89), encoded by WP_077243063.1.
- Deoxyadenosine + H+ + H2O -> Deoxyinosine + Ammonium in the cytosol. Deoxyadenosine deaminase (EC 3.5.4.4), encoded by WP_077242616.1.
- GDP + Reduced thioredoxin -> DGDP + H2O + Oxidized thioredoxin in the cytosol. Ribonucleoside-diphosphate reductase (GDP) (EC 1.17.4.1), encoded by WP_078319470.1 or (WP_077243288.1 and WP_077243289.1).
- ATP + DGMP <-> ADP + DGDP in the cytosol. Deoxyguanylate kinase (dGMP:ATP) (EC 2.7.4.8), encoded by WP_078319690.1.
- ATP + DGDP <-> ADP + DGTP in the cytosol. Nucleoside-diphosphate kinase (ATP:dGDP) (EC 2.7.4.6), encoded by WP_077243124.1 or WP_078320359.1.
- DGTP + H2O -> DGMP + H+ + Diphosphate in the cytosol. Nucleoside triphosphate pyrophosphorylase (dgtp) (EC 3.6.1.19), encoded by WP_077242803.1 or WP_077242851.1.
- DGMP + H2O -> Deoxyguanosine + Phosphate in the cytosol. 5'-nucleotidase (dGMP) (EC 3.1.3.89), encoded by WP_077243063.1.
- DGTP + H2O -> Deoxyguanosine + Inorganic triphosphate in the cytosol. Nucleoside triphosphate tripolyhydrolase (EC 3.1.5.1), encoded by WP_078319673.1.
- Reduced thioredoxin + UDP -> DUDP + H2O + Oxidized thioredoxin in the cytosol. Ribonucleoside-diphosphate reductase (UDP) (EC 1.17.4.1), encoded by WP_078319470.1 or (WP_077243288.1 and WP_077243289.1).
- ATP + Reduced thioredoxin -> DATP + H2O + Oxidized thioredoxin in the cytosol. Ribonucleoside triphosphate reductase  ATP (EC 1.17.4.2), encoded by WP_078319529.1.
- GTP + Reduced thioredoxin -> DGTP + H2O + Oxidized thioredoxin in the cytosol. Ribonucleoside triphosphate reductase  GTP (EC 1.17.4.2), encoded by WP_078319529.1.